Organism: Danio rerio

Inferred computationally, by protein orthology, from the curated human pathway; names of forms and residue numbers follow that pathway's proteins.

Steps (the source gives no order):

(1) Orexin 2 receptor can bind orexin-B neuropeptide
Reaction: HCRTR2 [plasma membrane] + HCRT(70-97) [extracellular region] -> HCRTR2:HCRT(70-97) [plasma membrane]
Where:
  HCRTR2:HCRT(70-97) = complex of HCRTR2, HCRT(70-97)
PMID: 10364220, 10583376, 9491897

(2) Two NPFF receptors can bind neuropeptide FF
Reaction: npffl [extracellular region] + npffr2a [plasma membrane] -> NPFFR1,NPFFR2:NPFF(69-76) [plasma membrane]
Where:
  NPFFR1,NPFFR2:NPFF(69-76) = complex of npffl, npffr2a
PMID: 9224703, 11024015

Participating genes (4): hcrt, hcrtr2, npffl, npffr2a

These steps make up the pathway: Orexin and neuropeptides FF and QRFP bind to their respective receptors
Reactome R-DRE-389397

Parent pathway: Peptide ligand-binding receptors

PMID: 12613659, 17854890, 16500002, 12072908